Xylose degradation

Organism: Prunus avium
Source: Plant Reactome R-PAV-1119451

Inferred computationally, by protein orthology, from the curated rice pathway; names of forms and residue numbers follow that pathway's proteins.

Part of: Carbohydrate metabolism

Steps in order:

Reaction 1: Xylose isomerase
Equation: D-xylose → D-xylulose
Compartment: cytosol
Enzyme or catalyst: Pav_sc0000308.1_g250.1.mk, xylose isomerase activity (EC 5.3.1.5)
Where:
  D-xylose = aldehydo-D-xylose
Leads to: step 2

Reaction 2: Xylulokinase
Equation: ATP + D-xylulose → ADP + D-xylulose 5-phosphate + H+
Compartment: cytosol
Enzyme or catalyst: XK-2, D-xylulokinase activity (EC 2.7.1.17)

Members (2): Pav_sc0000308.1_g250.1.mk, XK-2